A KEGG organism pathway
Organism: Bacillus rugosus (Prokaryotes > Bacteria > Bacilli > Bacillus)
Derived from the reference map by orthology, which does not show that the pathway is active here.

[Genes]
* secDF (M0696_13805): protein translocase subunit SecDF [K12257]
* secE (M0696_00645): preprotein translocase subunit SecE [K03073]
* secG (M0696_16970): preprotein translocase subunit SecG [K03075]
* secY (M0696_00825): preprotein translocase subunit SecY [K03076]
* yajC (M0696_13830): preprotein translocase subunit YajC [K03210]
* spoIIIJ (M0696_20985): YidC family membrane integrase SpoIIIJ [K03217]
* M0696_11840: membrane protein insertase YidC [K03217]
* secA (M0696_17865): preprotein translocase subunit SecA [K03070; EC 7.4.2.8]
* ftsY (M0696_08655): signal recognition particle-docking protein FtsY [K03110]
* ffh (M0696_08670): signal recognition particle protein [K03106; EC 3.6.5.4]
* tatAD (M0696_01550): sec-independent protein translocase protein TatAD [K03116]
* tatAY (M0696_03370): sec-independent protein translocase protein TatAY [K03116]
* tatC (M0696_01555): twin-arginine translocase subunit TatC [K03118]
* tatC (M0696_03375): twin-arginine translocase subunit TatC [K03118]

The pathway described above: Bacterial secretion system - Bacillus rugosus
KEGG pathway bry03070
Class: Environmental Information Processing > Membrane transport
